MapMan bin: Protein biosynthesis > organelle machinery > mitochondrial ribosome > small ribosomal subunit proteome
Species: Musa acuminata
Database: MapMan bin assignment (PLAZA 5.0)
Identifier: 17.7.1.2
Parent bin: Protein biosynthesis > organelle machinery > mitochondrial ribosome
Child terms with annotated genes: Protein biosynthesis > organelle machinery > mitochondrial ribosome > small ribosomal subunit proteome > component mtRPS2 (1); Protein biosynthesis > organelle machinery > mitochondrial ribosome > small ribosomal subunit proteome > component mtRPS12 (1); Protein biosynthesis > organelle machinery > mitochondrial ribosome > small ribosomal subunit proteome > component mtRPS13 or psRPS13 (2); Protein biosynthesis > organelle machinery > mitochondrial ribosome > small ribosomal subunit proteome > component mtRPS14 (1); Protein biosynthesis > organelle machinery > mitochondrial ribosome > small ribosomal subunit proteome > component mtRPS15 (1); Protein biosynthesis > organelle machinery > mitochondrial ribosome > small ribosomal subunit proteome > component mtRPS16 (1); Protein biosynthesis > organelle machinery > mitochondrial ribosome > small ribosomal subunit proteome > component mtRPS17 (2); Protein biosynthesis > organelle machinery > mitochondrial ribosome > small ribosomal subunit proteome > component mtRPS18 (1); Protein biosynthesis > organelle machinery > mitochondrial ribosome > small ribosomal subunit proteome > component mtRPS19 (1); Protein biosynthesis > organelle machinery > mitochondrial ribosome > small ribosomal subunit proteome > component mtRPS21 or psRPS21 (2); Protein biosynthesis > organelle machinery > mitochondrial ribosome > small ribosomal subunit proteome > component mtRPS4 (1); Protein biosynthesis > organelle machinery > mitochondrial ribosome > small ribosomal subunit proteome > component mtRPS5 (1); Protein biosynthesis > organelle machinery > mitochondrial ribosome > small ribosomal subunit proteome > component mtRPS6 (1); Protein biosynthesis > organelle machinery > mitochondrial ribosome > small ribosomal subunit proteome > component mtRPS9 (1); Protein biosynthesis > organelle machinery > mitochondrial ribosome > small ribosomal subunit proteome > component mtRPS10 (1); Protein biosynthesis > organelle machinery > mitochondrial ribosome > small ribosomal subunit proteome > component mtRPS11 (1)

Protein biosynthesis > organelle machinery > mitochondrial ribosome > small ribosomal subunit proteome > component mtRPS2 (1):
mito4_g00090

Protein biosynthesis > organelle machinery > mitochondrial ribosome > small ribosomal subunit proteome > component mtRPS12 (1):
mito5_g00020

Protein biosynthesis > organelle machinery > mitochondrial ribosome > small ribosomal subunit proteome > component mtRPS13 or psRPS13 (2):
Ma02_g16430, Ma04_g30770

Protein biosynthesis > organelle machinery > mitochondrial ribosome > small ribosomal subunit proteome > component mtRPS14 (1):
mito3_g00100

Protein biosynthesis > organelle machinery > mitochondrial ribosome > small ribosomal subunit proteome > component mtRPS15 (1):
Ma05_g25250

Protein biosynthesis > organelle machinery > mitochondrial ribosome > small ribosomal subunit proteome > component mtRPS16 (1):
Ma10_g02810

Protein biosynthesis > organelle machinery > mitochondrial ribosome > small ribosomal subunit proteome > component mtRPS17 (2):
Ma03_g04670, Ma04_g02040

Protein biosynthesis > organelle machinery > mitochondrial ribosome > small ribosomal subunit proteome > component mtRPS18 (1):
Ma05_g17020

Protein biosynthesis > organelle machinery > mitochondrial ribosome > small ribosomal subunit proteome > component mtRPS19 (1):
mito3_g00060

Protein biosynthesis > organelle machinery > mitochondrial ribosome > small ribosomal subunit proteome > component mtRPS21 or psRPS21 (2):
Ma01_g11460, Ma11_g13800

Protein biosynthesis > organelle machinery > mitochondrial ribosome > small ribosomal subunit proteome > component mtRPS4 (1):
mito10_g00050

Protein biosynthesis > organelle machinery > mitochondrial ribosome > small ribosomal subunit proteome > component mtRPS5 (1):
Ma03_g28750

Protein biosynthesis > organelle machinery > mitochondrial ribosome > small ribosomal subunit proteome > component mtRPS6 (1):
Ma06_g15760

Protein biosynthesis > organelle machinery > mitochondrial ribosome > small ribosomal subunit proteome > component mtRPS9 (1):
Ma11_g22710

Protein biosynthesis > organelle machinery > mitochondrial ribosome > small ribosomal subunit proteome > component mtRPS10 (1):
mito10_g00040

Protein biosynthesis > organelle machinery > mitochondrial ribosome > small ribosomal subunit proteome > component mtRPS11 (1):
mito1_g00010
